Organism: Rattus norvegicus. Proteins placed by automatic annotation (unreviewed entries).

Sub-pathway: GDP-L-fucose from GDP-alpha-D-mannose
Step 1 of 2: GDP-mannose 4,6-dehydratase (EC 4.2.1.47). Genes: Gmds (F7FFK9)
  GDP-alpha-D-mannose = GDP-4-dehydro-alpha-D-rhamnose + H2O [RHEA:23820]

Not placed at a step:
Other members. Genes: Gfus (B0BNN0), Gmds (A0A8I5ZPV8)

Pathway: GDP-L-fucose biosynthesis via de novo pathway (nucleotide-sugar biosynthesis) in Rattus norvegicus.
